Murein Biosynthesis in Ndongobacter massiliensis Marseille P3170
Subsystem of EMBL GEMs Ndongobacter massiliensis Marseille P3170, a genome-scale metabolic model of Ndongobacter massiliensis Marseille P3170. It holds 9 reactions and 4 genes.
The model file names no subsystems; reactions are grouped by the subsystem or pathway that their identifiers have in BiGG, VMH, KEGG or MetaCyc, so a group may be only a fragment of its pathway.

- N-Acetyl-D-mannosamine + H2O + Phosphoenolpyruvate → N-Acetylneuraminate + Phosphate in the cytosol. N-Acetylneuraminate pyruvate-lyase (EC 2.5.1.56), no gene assigned.
- H2O + Two linked disacharide pentapeptide and tripeptide murein units (uncrosslinked, middle of chain) → D-Alanine + Two linked disacharide tetrapeptide and tripeptide murein units (uncrosslinked, middle of chain) in the periplasm. Murein D,D-carboxypeptidase (murein5p3p) (periplasm) (EC 3.4.16.4), encoded by WP_072514691.1.
- 2 Undecaprenyl-diphospho-N-acetylmuramoyl-(N-acetylglucosamine)-L-ala-D-glu-meso-2,6-diaminopimeloyl-D-ala-D-ala [cytosol] → 2 H+ [cytosol] + 2 Undecaprenyl diphosphate [cytosol] + Two linked disacharide pentapeptide murein units (uncrosslinked, middle of chain) [periplasm]. Murein polymerizing transglycosylase, encoded by WP_072514166.1 or WP_072514176.1.
- Two linked disacharide pentapeptide murein units (uncrosslinked, middle of chain) → D-Alanine + Two disacharide linked murein units, pentapeptide crosslinked tetrapeptide (A2pm->D-ala) (middle of chain) in the periplasm. Murein crosslinking transpeptidase 1A:(A2pm->D-ala) (periplasm), encoded by WP_072514652.1.
- H2O + Two disacharide linked murein units, pentapeptide crosslinked tetrapeptide (A2pm->D-ala) (middle of chain) → D-Alanine + Two disacharide linked murein units, tetrapeptide corsslinked tetrapeptide (A2pm->D-ala) (middle of chain) in the periplasm. Murein D,D-carboxypeptidase (murein5px4p) (periplasm) (EC 3.4.16.4), encoded by WP_072514691.1.
- Two linked disacharide pentapeptide murein units (uncrosslinked, middle of chain) → D-Alanyl-D-alanine + Two disacharide linked murein units, pentapeptide corsslinked tripeptide (A2pm->A2pm) (middle of chain) in the periplasm. Murein crosslinking transpeptidase 1B:(A2pm->A2pm) (periplasm), encoded by WP_072514652.1.
- H2O + Two disacharide linked murein units, pentapeptide corsslinked tripeptide (A2pm->A2pm) (middle of chain) → D-Alanyl-D-alanine + Two disacharide linked murein units, tripeptide crosslinked tripeptide (A2pm->A2pm) (middle of chain) in the periplasm. Murein L,D-carboxypeptidase (murein5px3p) (periplasm) (EC 3.4.17.13), no gene assigned.
- H2O + Two linked disacharide pentapeptide murein units (uncrosslinked, middle of chain) → D-Alanine + Two linked disacharide pentapeptide and tetrapeptide murein units (uncrosslinked, middle of chain) in the periplasm. Murein D,D-carboxypeptidase (murein5p5p) (periplasm) (EC 3.4.16.4), encoded by WP_072514691.1.
- H2O + Two linked disacharide pentapeptide and tetrapeptide murein units (uncrosslinked, middle of chain) → D-Alanine + Two linked disacharide tetrapeptide murein units (uncrosslinked, middle of chain) in the periplasm. Murein D,D-carboxypeptidase (murein5p4p) (periplasm) (EC 3.4.16.4), encoded by WP_072514691.1.

Genes: WP_072514652.1, WP_072514691.1, WP_072514166.1, WP_072514176.1